EMBL GEMs Salinicoccus alkaliphilus DSM 16010: Alanine and Aspartate Metabolism
Organism: Salinicoccus alkaliphilus DSM 16010
7 reactions and 8 genes.
The model file names no subsystems; reactions are grouped by the subsystem or pathway that their identifiers have in BiGG, VMH, KEGG or MetaCyc, so a group may be only a fragment of its pathway.

reaction | equation | compartment | EC | gene rule | PMID
ALAR: Alanine racemase | L-Alanine <=> D-Alanine | cytosol | 5.1.1.1 | WP_072707662.1 or WP_084670215.1 | -
DAAD: D-Amino acid dehydrogenase | D-Alanine + FAD + H2O => FADH2 + Ammonium + Pyruvate | cytosol | 1.4.99.1 | WP_072710879.1 | -
ALATA_L: L-alanine transaminase | 2-Oxoglutarate + L-Alanine <=> L-Glutamate + Pyruvate | cytosol | 2.6.1.2 | WP_072710549.1 | -
ASPTA: Aspartate transaminase | 2-Oxoglutarate + L-Aspartate <=> L-Glutamate + Oxaloacetate | cytosol | 2.6.1.1 | WP_072707726.1 | -
ASNN: L-asparaginase | L-Asparagine + H2O => L-Aspartate + Ammonium | cytosol | 3.5.1.38 | WP_072707777.1 | -
ASNS1: Asparagine synthase (glutamine-hydrolysing) | L-Aspartate + ATP + L-Glutamine + H2O => AMP + L-Asparagine + L-Glutamate + H+ + Diphosphate | cytosol | 6.3.5.4 | WP_072708584.1 | -
ASPO1: L-aspartate oxidase | L-Aspartate + H2O + O2 => Hydrogen peroxide + Ammonium + Oxaloacetate | cytosol | 1.4.3.2 | WP_072710776.1 | -